Organism: Neoakkermansia glycaniphila. Proteins placed by automatic annotation (unreviewed entries).

Sub-pathway: CoA from (R)-pantothenate
Step 1 of 5: pantothenate kinase (EC 2.7.1.33). Genes: coaX (PYTT_0627, A0A1C7PB52)
  (R)-pantothenate + ATP = (R)-4'-phosphopantothenate + ADP + H(+) [RHEA:16373]
Step 4 of 5: pantetheine-phosphate adenylyltransferase (EC 2.7.7.3). Genes: coaD (PYTT_2160, A0A1C7PC27)
  (R)-4'-phosphopantetheine + ATP + H(+) = 3'-dephospho-CoA + diphosphate [RHEA:19801]
Step 5 of 5: dephospho-CoA kinase (EC 2.7.1.24). Genes: coaE (PYTT_0372, A0A1H6KMR0)
  3'-dephospho-CoA + ATP = ADP + CoA + H(+) [RHEA:18245]

Pathway: coenzyme A biosynthesis (cofactor biosynthesis) in Neoakkermansia glycaniphila.
